A KEGG organism pathway
Organism: Flavobacterium okayamense (Prokaryotes > Bacteria > Bacteroidota > Flavobacterium)
Genes are placed on KEGG's reference pathway by orthology. The organism may not use every step.
Only part of this genome's gene assignments is listed here.

Genes
* pnp (KK2020170_02210): polyribonucleotide nucleotidyltransferase [K00962; EC 2.7.7.8]
* ruvC (KK2020170_09700): crossover junction endodeoxyribonuclease RuvC [K01159; EC 3.1.21.10]
* dnaB (KK2020170_24870): replicative DNA helicase [K02314; EC 5.6.2.3]
* dnaG (KK2020170_02500): DNA primase [K02316; EC 2.7.7.101]
* polA (KK2020170_09870): DNA polymerase I [K02335; EC 2.7.7.7]
* dnaE (KK2020170_09400): DNA polymerase III subunit alpha [K02337; EC 2.7.7.7]
* dnaN (KK2020170_18470): DNA polymerase III subunit beta [K02338; EC 2.7.7.7]
* holA (KK2020170_20890): DNA polymerase III subunit delta [K02340; EC 2.7.7.7]
* holB (KK2020170_06570): DNA polymerase III subunit delta' [K02341; EC 2.7.7.7]
* ruvB (KK2020170_10050): holliday junction DNA helicase RuvB [K03551; EC 5.6.2.4]
* recA (KK2020170_07550): recombination protein RecA [K03553]
* recX (KK2020170_05200): regulatory protein [K03565]
* recO (KK2020170_05820): DNA repair protein RecO (recombination protein O) [K03584]
* recF (KK2020170_13390): DNA replication and repair protein RecF [K03629]
* recN (KK2020170_23650): DNA repair protein RecN (Recombination protein N) [K03631]
* recQ1 (KK2020170_00820): ATP-dependent DNA helicase RecQ [K03654; EC 5.6.2.4]
* recQ2 (KK2020170_25440): ATP-dependent DNA helicase RecQ [K03654; EC 5.6.2.4]
* recG (KK2020170_21020): ATP-dependent DNA helicase RecG [K03655; EC 5.6.2.4]
* uvrD (KK2020170_20960): ATP-dependent DNA helicase UvrD/PcrA/SRS2 [K03657; EC 5.6.2.4]
* priA (KK2020170_23820): primosomal protein N' (replication factor Y) (superfamily II helicase) [K04066; EC 5.6.2.4]
* recR (KK2020170_01540): recombination protein RecR [K06187]
* recJ (KK2020170_04590): single-stranded-DNA-specific exonuclease [K07462; EC 3.1.-.-]

This pathway is Homologous recombination - Flavobacterium okayamense.
KEGG pathway fok03440
Class: Genetic Information Processing > Replication and repair
